Arginine biosynthesis - Hymenobacter oligotrophus
KEGG pathway hyh00220
Organism: Hymenobacter oligotrophus (Prokaryotes > Bacteria > Bacteroidota > Hymenobacter)
The steps and any description are KEGG's general ones. This genome's genes are matched to them by orthology.
Class: Metabolism > Amino acid metabolism

## Reactions
* Ammonia => L-Glutamine. ATP + L-Glutamate + Ammonia <=> ADP + Orthophosphate + L-Glutamine (R00253, EC 6.3.1.2). Catalysed by glutamine synthetase: D3Y59_03905.
* L-Glutamine => Carbamoyl phosphate. 2 ATP + L-Glutamine + HCO3- + H2O <=> 2 ADP + Orthophosphate + L-Glutamate + Carbamoyl phosphate (R00575, EC 6.3.5.5). Catalysed by carbamoyl-phosphate synthase large subunit: carB (D3Y59_12330); carbamoyl-phosphate synthase small subunit: carA (D3Y59_12315).
* L-Arginine => L-Ornithine + Urea. L-Arginine + H2O <=> L-Ornithine + Urea (R00551, EC 3.5.3.1). Catalysed by arginase: D3Y59_01230.
* L-Glutamate <=> Ammonia. L-Glutamate + NAD+ + H2O <=> 2-Oxoglutarate + Ammonia + NADH + H+ (R00243, EC 1.4.1.3). Catalysed by glutamate dehydrogenase (NAD(P)+): D3Y59_14095.
* L-Glutamate <=> Ammonia. L-Glutamate + NADP+ + H2O <=> 2-Oxoglutarate + Ammonia + NADPH + H+ (R00248, EC 1.4.1.3). Catalysed by glutamate dehydrogenase (NAD(P)+): D3Y59_14095.
* L-Glutamine => Ammonia. L-Glutamine + H2O <=> L-Glutamate + Ammonia (R00256, EC 3.5.1.2, 6.3.5.5). Catalysed by carbamoyl-phosphate synthase large subunit: carB; carbamoyl-phosphate synthase small subunit: carA; phosphoribosylformylglycinamidine synthase subunit PurQ / glutaminase: D3Y59_11435.
* 2-Oxoglutarate => L-Glutamate. L-Aspartate + 2-Oxoglutarate <=> Oxaloacetate + L-Glutamate (R00355, EC 2.6.1.1). Catalysed by aspartate aminotransferase: D3Y59_05330, D3Y59_08230, D3Y59_09905.
